Pathway: Quorum sensing - Pseudomonas knackmussii
KEGG pathway pkc02024
Organism: Pseudomonas knackmussii (Prokaryotes > Bacteria > other Gammaproteobacteria > Pseudomonas)
Genes are placed on KEGG's reference pathway by orthology. The organism may not use every step.
Class: Cellular Processes > Cellular community - prokaryotes

Interactions and regulation (reference wiring, genes placed by orthology)
  Key: -> activation, -| inhibition, => induced expression, =| repressed expression, --- binding, -+- dissociation, ..> indirect effect, -/- lost interaction, ... state change.
  PKB_4999 [qseC]/PKB_3355 [qseC] -> qseb1/qseb3; kdpe1/kdpe3 (phosphorylation)
  vfr/PKB_4447 [crp]/PKB_5608 [crp] => np20

Genes
  hfq (PKB_5256): RNA-binding protein Hfq [K03666]
  trpE (PKB_0561): Anthranilate synthase component 1 [K01657; EC 4.1.3.27]
  trpG (PKB_0588): Anthranilate synthase component II [K01658; EC 4.1.3.27]
  arof3 (PKB_1929): Phospho-2-dehydro-3-deoxyheptonate aldolase, Tyr-sensitive [K01626; EC 2.5.1.54]
  arof1 (PKB_0664): Phospho-2-dehydro-3-deoxyheptonate aldolase, Tyr-sensitive [K01626; EC 2.5.1.54]
  DHS1 (PKB_3655): Phospho-2-dehydro-3-deoxyheptonate aldolase 1,chloroplastic [K01626; EC 2.5.1.54]
  PKB_4999: two-component regulator system signal sensor kinase PmrB [K07645; EC 2.7.13.3]
  PKB_3355: integral membrane sensor signal transduction histidine kinase [K07645; EC 2.7.13.3]
  qseb1 (PKB_3354): Transcriptional regulatory protein qseB [K07666]
  qseb3 (PKB_4998): Transcriptional regulatory protein qseB [K07666]
  kdpe1 (PKB_1852): KDP operon transcriptional regulatory protein KdpE [K07667]
  kdpe3 (PKB_3066): KDP operon transcriptional regulatory protein KdpE [K07667]
  PKB_4131: hypothetical protein [K02055]
  PKB_0178: hypothetical protein [K02055]
  PKB_0554: ABC transporter [K02055]
  PKB_0556: putative ABC transporter binding protein subunit [K02055]
  ydcs3 (PKB_1912): Putative ABC transporter periplasmic-binding protein ydcS [K02055]
  PKB_2186: polyamine/opine/phosphonate ABC transporter, POPT family, periplasmic substrate-binding protein [K02055]
  PKB_1856: spermidine/putrescine-binding periplasmic protein [K02055]
  PKB_0280: spermidine/putrescine-binding periplasmic protein [K02055]
  ydcs1 (PKB_1115): Putative ABC transporter periplasmic-binding protein ydcS [K02055]
  PKB_5290: putative extracellular solute-binding protein [K02055]
  PKB_4134: ABC transporter permease [K02053]
  PKB_0558: binding-protein-dependent transport system inner membrane protein [K02053]
  ydcv3 (PKB_1909): Inner membrane ABC transporter permease protein ydcV [K02053]
  PKB_2184: ABC-type spermidine/putrescine transport system,permease component II [K02053]
  PKB_1854: ABC-type spermidine/putrescine transport system,permease component II [K02053]
  PKB_0278: polyamine ABC transporter permease [K02053]
  ydcv1 (PKB_1112): Inner membrane ABC transporter permease protein ydcV [K02053]
  PKB_4133: ABC-type uncharacterized transport system,permease component [K02054]
  PKB_0557: polyamine ABC transporter permease [K02054]
  ydcu3 (PKB_1910): Inner membrane ABC transporter permease protein ydcU [K02054]
  PKB_2185: ABC-type spermidine/putrescine transport system,permease component I [K02054]
  PKB_1855: ABC-type spermidine/putrescine transport system,permease component I [K02054]
  PKB_0279: ABC-type spermidine/putrescine transport system,permease component I [K02054]
  ydcu1 (PKB_1113): Inner membrane ABC transporter permease protein ydcU [K02054]
  pota17 (PKB_4135): Spermidine/putrescine import ATP-binding protein PotA [K02052]
  pota7 (PKB_0555): Spermidine/putrescine import ATP-binding protein PotA [K02052]
  ydct3 (PKB_1911): Uncharacterized ABC transporter ATP-binding protein YdcT [K02052]
  pota13 (PKB_2187): Spermidine/putrescine import ATP-binding protein PotA [K02052]
  pota11 (PKB_1853): Spermidine/putrescine import ATP-binding protein PotA [K02052]
  pota3 (PKB_0277): Spermidine/putrescine import ATP-binding protein PotA [K02052]
  ydct1 (PKB_1114): Uncharacterized ABC transporter ATP-binding protein YdcT [K02052]
  braC (PKB_1506): Leucine-, isoleucine-, valine-, threonine-, and alanine-binding protein [K01999]
  PKB_3302: ABC-type branched-chain amino acid transport system, periplasmic component [K01999]
  PKB_5219: Leu/Ile/Val-binding protein homolog 1 [K01999]
  braD (PKB_1505): High-affinity branched-chain amino acid transport system permease protein BraD [K01997]
  PKB_3299: branched-chain amino acid ABC-type transport system, permease component [K01997]
  livH (PKB_5217): High-affinity branched-chain amino acid transport system permease protein livH [K01997]
  PKB_3298: ABC-type branched-chain amino acid transport system, permease component [K01998]
  brae1 (PKB_1504): High-affinity branched-chain amino acid transport system permease protein BraE [K01998]
  brae3 (PKB_5216): High-affinity branched-chain amino acid transport system permease protein BraE [K01998]
  braf1 (PKB_1503): High-affinity branched-chain amino acid transport ATP-binding protein BraF [K01995]
  PKB_3301: ABC-type branched-chain amino acid transport system, ATPase component [K01995]
  braf3 (PKB_5215): High-affinity branched-chain amino acid transport ATP-binding protein BraF [K01995]
  PKB_3300: ABC-type branched-chain amino acid transport system, ATPase component [K01996]
  braG (PKB_1502): High-affinity branched-chain amino acid transport ATP-binding protein BraG [K01996]
  livF (PKB_5214): High-affinity branched-chain amino acid transport ATP-binding protein LivF [K01996]
  PKB_2170: Beta-lactamase-like protein [K13075; EC 3.1.1.81]
  PKB_3987: hypothetical protein [K20276]
  PKB_2958: VCBS repeat-containing protein [K20276]
  fadd1 (PKB_0045): Long-chain-fatty-acid--CoA ligase [K01897; EC 6.2.1.3]
  fadd3 (PKB_1524): Long-chain-fatty-acid--CoA ligase [K01897; EC 6.2.1.3]
  fadd5 (PKB_1525): Long-chain-fatty-acid--CoA ligase [K01897; EC 6.2.1.3]
  PKB_4277: long-chain-fatty-acid--CoA ligase 6 [K01897; EC 6.2.1.3]
  PKB_1830: putative AMP-binding protein [K01897; EC 6.2.1.3]
  PKB_4447: cAMP-binding protein [K10914]
  vfr (PKB_4779): Cyclic AMP receptor-like protein [K10914]
  PKB_5608: hypothetical protein [K10914]
  np20 (PKB_0211): transcriptional regulator [K09823]
  ribA (PKB_0697): GTP cyclohydrolase-2 [K01497; EC 3.5.4.25]
  ribD (PKB_0689): Riboflavin biosynthesis protein RibD [K11752; EC 3.5.4.26, 1.1.1.193]
  PKB_4156: hypothetical protein [K09936]
  PKB_5144: hypothetical protein [K09936]
  oprm1 (PKB_0446): Outer membrane protein oprM [K18139]
  oprm3 (PKB_2296): Outer membrane protein oprM [K18139]
  yidC (PKB_5822): Membrane protein insertase YidC [K03217]
  PKB_0608: Conserved hypothetical membrane protein [K03073]
  secY (PKB_0640): Protein translocase subunit SecY [K03076]
  PKB_1030: Conserved hypothetical membrane protein [K03210]
  secA (PKB_4512): Protein translocase subunit SecA [K03070; EC 7.4.2.8]
  ftsY (PKB_0392): Signal recognition particle receptor FtsY [K03110]
  secB (PKB_5419): Protein-export protein SecB [K03071]
  ffh (PKB_1086): Signal recognition particle protein [K03106; EC 3.6.5.4]
